Organism: Erythrobacter dokdonensis DSW-74. Proteins placed by automatic annotation (unreviewed entries).

Member: acyl phosphate:glycerol-3-phosphate acyltransferase (EC 2.3.1.275). Genes: plsY (I603_0288, A0A1A7BKZ7)
  an acyl phosphate + sn-glycerol 3-phosphate = a 1-acyl-sn-glycero-3-phosphate + phosphate [RHEA:34075]
Member: phosphate acyltransferase (EC 2.3.1.274). Genes: plsX (I603_0221, A0A1A7BLP9)
  a fatty acyl-[ACP] + phosphate = an acyl phosphate + holo-[ACP] [RHEA:42292]

Pathway: phospholipid metabolism (lipid metabolism) in Erythrobacter dokdonensis DSW-74.
